Dimethylallyl diphosphate biosynthesis in Oreochromis niloticus

Class: Isoprenoid biosynthesis. Proteins placed by automatic annotation (unreviewed entries).

Sub-pathway: dimethylallyl diphosphate from isopentenyl diphosphate
Step 1 of 1: isopentenyl-diphosphate Delta-isomerase (EC 5.3.3.2). Genes: idi1 (A0A669BQY8)
  isopentenyl diphosphate = dimethylallyl diphosphate [RHEA:23284]
